Pathway: Meiosis - yeast - Laccaria bicolor
KEGG pathway lbc04113
Organism: Laccaria bicolor (Eukaryotes > Fungi > Basidiomycetes > Agaricomycetes)
Genes are placed on KEGG's reference pathway by orthology. The organism may not use every step.
Class: Cellular Processes > Cell growth and death

During meiosis, a single round of DNA replication is followed by two rounds of chromosome segregation, called meiosis I and meiosis II. At meiosis I, one pair of sister chromatids recombines with, then segregates from, its homologous pair, while the sister chromatids segregate from each other at meoisis II. In yeast, the switch to enter growth phase or meiosis phase is controlled by nutritional signals. At the onset of meiosis, nutritional signaling pathways converge on transcriptional regulation of Ime1. Ime1 is a transcriptional activator to promote expression of early meiosis-specific genes required for pre-meiotic DNA replication and meiotic recombination. Two of the early meiosis-specific genes, a transcriptional activator, Ndt80, and a CDK2 homolog, Ime2, are required for the transcription of middle meiosis-specific genes, which includes B-type cyclin genes and genes involved in spore wall formation. Polo-like kinase Cdc5, whose expression is activated by Ndt80, is required for the critical step in meiotic progression. Cdc5 regulates sister-kinetochore co-orientation by promoting the localization of Mam1 and Lrs4, components of the co-orientation complex, to kinetochores. Cdc5 also phosphorylates the meiotic cohesin subunit Rec8, which is essential for its cleavage and removal by separase. Moreover, Cdc5 promotes the release of protein phosphatase Cdc14 from the nuclezus, which is required for anaphase I spindle disassembly and exit from meiosis I. The centromeric protein Sgo1 is a key regulator of meiotic chromosome segregation. Sgo1 with PP2A may protect pericentromeric but not arm cohesion of sister chromatids during meiosis I. Sgo1 then disappears at meiosis II to allow sister chromatids to separate.

Interactions and regulation (reference wiring, genes placed by orthology):
* Key: -> activation, -| inhibition, => induced expression, =| repressed expression, --- binding, -+- dissociation, ..> indirect effect, -/- lost interaction, ... state change.
* D-Glucose is linked to LACBIDRAFT_239776 [GNAI] group (LACBIDRAFT_239776 [GNAI], LACBIDRAFT_240596 [GNAI], LACBIDRAFT_240638 [GNAI], LACBIDRAFT_241776 [GNAI], LACBIDRAFT_253700 [GNAI], LACBIDRAFT_254518 [GNAI], LACBIDRAFT_307942 [GNAI], LACBIDRAFT_314065 [GNAI], LACBIDRAFT_318524 [GNAI], LACBIDRAFT_329755 [GNAI]) (relation type not given)
* LACBIDRAFT_239776 [GNAI] group -> LACBIDRAFT_399672 [adenylate cyclase]
* LACBIDRAFT_190576 [KRAS] group (LACBIDRAFT_190576 [KRAS], LACBIDRAFT_254501 [KRAS], LACBIDRAFT_256615 [KRAS], LACBIDRAFT_291884 [KRAS]) -> LACBIDRAFT_399672 [adenylate cyclase]
* LACBIDRAFT_315835 [HRAD1] --- LACBIDRAFT_315092 [HRAD17]
* the complex of LACBIDRAFT_187491 [MAD2] + LACBIDRAFT_332507 [MAD1] -| the complex of LACBIDRAFT_236364 [APC2] group (LACBIDRAFT_236364 [APC2], LACBIDRAFT_315993 [APC3], LACBIDRAFT_305954 [APC5], LACBIDRAFT_316440 [APC8], LACBIDRAFT_297341 [APC10], LACBIDRAFT_313118 [APC11]) + LACBIDRAFT_311479 [CDC20]
* LACBIDRAFT_236681 [CDC28] -> LACBIDRAFT_166037 [SWI6] (phosphorylation)
* LACBIDRAFT_307095 [ESP1]/LACBIDRAFT_317789 [ESP1] -| the complex of CPC16204 + CPC16201 + LACBIDRAFT_316970 [STAG1_2]; LACBIDRAFT_239321 [CDC14]
* LACBIDRAFT_239321 [CDC14] -> LACBIDRAFT_236681 [CDC28] (indirect effect)
* LACBIDRAFT_307095 [ESP1]/LACBIDRAFT_317789 [ESP1] -| the complex of CPC16204 + CPC16201 + LACBIDRAFT_316970 [STAG1_2]
* LACBIDRAFT_189547 [PKA]/LACBIDRAFT_255253 [PKA] -| LACBIDRAFT_311677 [RIM15] (phosphorylation)
* LACBIDRAFT_236681 [CDC28] -> LACBIDRAFT_293189 [CDC6] (phosphorylation)
* LACBIDRAFT_293189 [CDC6] --- LACBIDRAFT_306064 [ORC1] group (LACBIDRAFT_306064 [ORC1], LACBIDRAFT_310023 [ORC2], LACBIDRAFT_317138 [ORC3], LACBIDRAFT_323655 [ORC4], LACBIDRAFT_318137 [ORC5], LACBIDRAFT_318143 [ORC5], LACBIDRAFT_318149 [ORC5])
* LACBIDRAFT_306064 [ORC1] group --- LACBIDRAFT_187017 [MCM5] group (LACBIDRAFT_187017 [MCM5], LACBIDRAFT_182062 [MCM7], LACBIDRAFT_248146 [MCM4], LACBIDRAFT_141514 [MCM2], LACBIDRAFT_188723 [MCM6])
* LACBIDRAFT_233038 [CDC45] --- LACBIDRAFT_187017 [MCM5] group
* the complex of LACBIDRAFT_152151 [CDC7] + LACBIDRAFT_313578 [DBF4] -> LACBIDRAFT_187017 [MCM5] group (phosphorylation)

Genes:
* LACBIDRAFT_236681: hypothetical protein [K04563; EC 2.7.11.22]
* LACBIDRAFT_166037: hypothetical protein [K06648]
* LACBIDRAFT_187465: hypothetical protein [K08139]
* LACBIDRAFT_301992: hypothetical protein [K08139]
* LbMST1 (LACBIDRAFT_305352): MFS monosaccharide transporter [K08139]
* LACBIDRAFT_313180: hypothetical protein [K08139]
* LACBIDRAFT_185674: snf 1 [K12761; EC 2.7.11.1]
* LACBIDRAFT_239776: heterotrimeric G-protein alpha subunit, GPA3-like protein [K04630]
* LACBIDRAFT_240596: heterotrimeric G protein alpha subunit A [K04630]
* LACBIDRAFT_240638: heterotrimeric G-protein alpha subunit, GPA1-like protein [K04630]
* LACBIDRAFT_241776: GPA1 heterotrimeric G-protein alpha subunit [K04630]
* LACBIDRAFT_253700: heterotrimeric G-protein alpha subunit, GPA3-like protein [K04630]
* LACBIDRAFT_254518: heterotrimeric G-protein alpha subunit, GPA3-like protein [K04630]
* LACBIDRAFT_307942: heterotrimeric G-protein alpha subunit, GPA3-like protein [K04630]
* LACBIDRAFT_314065: guanine nucleotide binding protein alpha subunit [K04630]
* LACBIDRAFT_318524: guanine nucleotide-binding protein alpha-subunit [K04630]
* LACBIDRAFT_329755: heterotrimeric G protein alpha subunit B [K04630]
* LACBIDRAFT_190576: hypothetical protein [K07827]
* LACBIDRAFT_254501: hypothetical protein [K07827]
* LACBIDRAFT_256615: hypothetical protein [K07827]
* LACBIDRAFT_291884: hypothetical protein [K07827]
* LACBIDRAFT_399672: adenylate cyclase [K01768; EC 4.6.1.1]
* LACBIDRAFT_189547: hypothetical protein [K04345; EC 2.7.11.11]
* LACBIDRAFT_255253: hypothetical protein [K04345; EC 2.7.11.11]
* LACBIDRAFT_293189: hypothetical protein [K02213]
* LACBIDRAFT_306064: hypothetical protein [K02603]
* LACBIDRAFT_310023: hypothetical protein [K02604]
* LACBIDRAFT_317138: hypothetical protein [K02605]
* LACBIDRAFT_323655: hypothetical protein [K02606]
* LACBIDRAFT_318137: hypothetical protein [K02607]
* LACBIDRAFT_318143: hypothetical protein [K02607]
* LACBIDRAFT_318149: hypothetical protein [K02607]
* LACBIDRAFT_141514: hypothetical protein [K02540; EC 5.6.2.3]
* LACBIDRAFT_248146: hypothetical protein [K02212; EC 5.6.2.3]
* LACBIDRAFT_187017: hypothetical protein [K02209; EC 5.6.2.3]
* LACBIDRAFT_188723: hypothetical protein [K02542; EC 5.6.2.3]
* LACBIDRAFT_182062: DNA replication licensing ATPase [K02210; EC 5.6.2.3]
* LACBIDRAFT_233038: hypothetical protein [K06628]
* LACBIDRAFT_152151: hypothetical protein [K02214; EC 2.7.11.1]
* LACBIDRAFT_313578: hypothetical protein [K02309]
* LACBIDRAFT_311677: hypothetical protein [K12767; EC 2.7.11.36]
* spo11 (LACBIDRAFT_145110): topoisomerase acting in meiosis [K10878]
* LACBIDRAFT_239321: hypothetical protein [K06639; EC 3.1.3.16, 3.1.3.48]
* LACBIDRAFT_242852: hypothetical protein [K06269; EC 3.1.3.16]
* LACBIDRAFT_251575: hypothetical protein [K06269; EC 3.1.3.16]
* LACBIDRAFT_294311: hypothetical protein [K06269; EC 3.1.3.16]
* LACBIDRAFT_301031: hypothetical protein [K12776; EC 2.7.11.1]
* LACBIDRAFT_315835: hypothetical protein [K02830; EC 3.1.11.2]
* LACBIDRAFT_315092: hypothetical protein [K06662]
* LACBIDRAFT_293051: hypothetical protein [K02831; EC 2.7.11.-]
* LACBIDRAFT_298988: hypothetical protein [K02831; EC 2.7.11.-]
* LACBIDRAFT_304059: hypothetical protein [K02216; EC 2.7.11.1]
* LACBIDRAFT_307095: hypothetical protein [K02365; EC 3.4.22.49]
* LACBIDRAFT_317789: cysteine peptidase C50 [K02365; EC 3.4.22.49]
* CPC16201 (LACBIDRAFT_307062): condensin complex subunit SMC1 [K06636]
* CPC16204 (LACBIDRAFT_191874): structural maintenance of chromosome protein 3 [K06669]
* LACBIDRAFT_316970: hypothetical protein [K06671]
* LACBIDRAFT_187491: spindle assembly checkpoint protein [K02537]
* LACBIDRAFT_332507: hypothetical protein [K06679]
* LACBIDRAFT_236364: hypothetical protein [K03349]
* LACBIDRAFT_315993: hypothetical protein [K03350]
* LACBIDRAFT_305954: hypothetical protein [K03352]
* LACBIDRAFT_316440: hypothetical protein [K03355]
* LACBIDRAFT_297341: hypothetical protein [K03357]
* LACBIDRAFT_313118: hypothetical protein [K03358]
* LACBIDRAFT_311479: hypothetical protein [K03363]
* LACBIDRAFT_297239: hypothetical protein [K02178; EC 2.7.11.1]
* LACBIDRAFT_229206: hypothetical protein [K11584]
* LACBIDRAFT_385283: serine/threonine specific protein phosphatase Sit4 [K04382; EC 3.1.3.16]
* LACBIDRAFT_300665: hypothetical protein [K03456]
